One subsystem of EMBL GEMs Planococcus rifietoensis M8, a genome-scale metabolic model of Planococcus rifietoensis M8: 3 reactions and 3 genes.
The model file names no subsystems; reactions are grouped by the subsystem or pathway that their identifiers have in BiGG, VMH, KEGG or MetaCyc, so a group may be only a fragment of its pathway.

1. Butyrate kinase, EC 2.7.2.7
   ATP + Butyrate (n-C4:0) → ADP + Butanoyl phosphate  (cytosol)
   Genes: WP_058380862.1

2. Phosphate butyryltransferase, EC 2.3.1.19
   Butanoyl-CoA + Phosphate ⇌ CoA + Butanoyl phosphate  (cytosol)
   Genes: WP_058380864.1

3. HCO3 equilibration reaction, EC 4.2.1.1
   CO2 + H2O ⇌ H+ + Bicarbonate  (cytosol)
   Genes: WP_058381371.1 (can also be spontaneous)

Subsystem: Butanoate metabolism